Organism: Saccharopolyspora shandongensis. Proteins placed by automatic annotation (unreviewed entries).

Other members. Genes: SAMN05216215_104621 (A0A1H3Q7B7), SAMN05216215_10524 (A0A1H3R7G8)

Pathway: hopanoid biosynthesis (secondary metabolite biosynthesis) in Saccharopolyspora shandongensis.
